Organism: Comamonas aquatica DA1877. Proteins placed by automatic annotation (unreviewed entries).

Sub-pathway: pyridoxine 5'-phosphate from D-erythrose 4-phosphate
Step 3 of 5: phosphoserine transaminase (EC 2.6.1.52). Genes: serC (AX13_09235, A0A014NYE7)
  O-phospho-L-serine + 2-oxoglutarate = 3-phosphooxypyruvate + L-glutamate [RHEA:14329]
  4-(phosphooxy)-L-threonine + 2-oxoglutarate = (R)-3-hydroxy-2-oxo-4-phosphooxybutanoate + L-glutamate [RHEA:16573]
Step 5 of 5: pyridoxine 5'-phosphate synthase (EC 2.6.99.2). Genes: pdxJ (AX13_10605, A0A014MHQ3)
  3-amino-2-oxopropyl phosphate + 1-deoxy-D-xylulose 5-phosphate = pyridoxine 5'-phosphate + phosphate + 2 H2O + H(+) [RHEA:15265]

Pathway: pyridoxine 5'-phosphate biosynthesis (cofactor biosynthesis) in Comamonas aquatica DA1877.
